# Coenzyme metabolism > chlorophyll metabolism > chlorophyll catabolism > PAO-phyllobilin pathway > red chlorophyll catabolite reductase (RCCR)

Organism: Oryza alta
Source: MapMan bin assignment (PLAZA 5.0)

Genes assigned to this bin (4):
GWHGAZTO008284, GWHGAZTO008285, GWHGAZTO060656, GWHGAZTO060657

Identifier: 7.13.2.5.4
Parent bin: Coenzyme metabolism > chlorophyll metabolism > chlorophyll catabolism > PAO-phyllobilin pathway
